L-valine biosynthesis in Agathobacter ruminis

Class: Amino-acid biosynthesis. Proteins placed by automatic annotation (unreviewed entries).

Sub-pathway: L-valine from pyruvate
Step 1 of 4: acetolactate synthase (EC 2.2.1.6). Genes: ilvB (CSX02_09945, A0A2G3E162), CSX02_09950 (A0A2G3E1B0), CSX02_02090 (A0A2G3E5V7), ilvB (CSX02_01130, A0A2G3E661)
  2 pyruvate + H(+) = (2S)-2-acetolactate + CO2 [RHEA:25249]
Step 2 of 4: ketol-acid reductoisomerase (NADP(+)) (EC 1.1.1.86); ketol-acid reductoisomerase [NAD(P)(+)] (EC 1.1.1.383). Genes: ilvC (CSX02_02095, A0A2G3E5H6)
  (2R)-2,3-dihydroxy-3-methylbutanoate + NADP(+) = (2S)-2-acetolactate + NADPH + H(+) [RHEA:22068]
  (2R,3R)-2,3-dihydroxy-3-methylpentanoate + NADP(+) = (S)-2-ethyl-2-hydroxy-3-oxobutanoate + NADPH + H(+) [RHEA:13493]
Step 3 of 4: dihydroxy-acid dehydratase (EC 4.2.1.9). Genes: ilvD (CSX02_01135, A0A2G3E6R5)
  (2R)-2,3-dihydroxy-3-methylbutanoate = 3-methyl-2-oxobutanoate + H2O [RHEA:24809]
  (2R,3R)-2,3-dihydroxy-3-methylpentanoate = (S)-3-methyl-2-oxopentanoate + H2O [RHEA:27694]
Step 4 of 4: branched-chain-amino-acid transaminase (EC 2.6.1.42). Genes: CSX02_03835 (A0A2G3E502)
  L-isoleucine + 2-oxoglutarate = (S)-3-methyl-2-oxopentanoate + L-glutamate [RHEA:24801]
  L-valine + 2-oxoglutarate = 3-methyl-2-oxobutanoate + L-glutamate [RHEA:24813]
  L-leucine + 2-oxoglutarate = 4-methyl-2-oxopentanoate + L-glutamate [RHEA:18321]
